A KEGG organism pathway
Organism: Aminithiophilus ramosus (Prokaryotes > Bacteria > Synergistota > Aminithiophilus)
The steps and any description are KEGG's general ones. This genome's genes are matched to them by orthology.

## Reaction sequence 1 (genes listed for only part of it)
1) 3-Phospho-D-glycerate => 3-Phosphonooxypyruvate. 3-Phospho-D-glycerate + NAD+ <=> 3-Phosphonooxypyruvate + NADH + H+ (R01513, EC 1.1.1.95). Catalysed by D-3-phosphoglycerate dehydrogenase / 2-oxoglutarate reductase: KAR29_12940, KAR29_06250.
2) 3-Phosphonooxypyruvate => O-Phospho-L-serine. Reaction R04173. No gene is listed for this step.
3) O-Phospho-L-serine => L-Serine. O-Phospho-L-serine + H2O <=> L-Serine + Orthophosphate (R00582, EC 3.1.3.3). Catalysed by phosphoserine phosphatase: KAR29_04545, KAR29_06245.

## Reaction sequence 2 (genes listed for only part of it)
1) D-Ribulose 5-phosphate + Formaldehyde => D-arabino-Hex-3-ulose 6-phosphate. Reaction R05338. No gene is listed for this step.
2) D-arabino-Hex-3-ulose 6-phosphate => D-Fructose 6-phosphate. Reaction R05339. No gene is listed for this step.
3) D-Fructose 6-phosphate => D-Fructose 1,6-bisphosphate. ATP + D-Fructose 6-phosphate <=> ADP + D-Fructose 1,6-bisphosphate (R00756, EC 2.7.1.11). Catalysed by 6-phosphofructokinase 1: pfkA (KAR29_09535).
4) D-Fructose 1,6-bisphosphate <=> D-Glyceraldehyde 3-phosphate. D-Fructose 1,6-bisphosphate <=> Glycerone phosphate + D-Glyceraldehyde 3-phosphate (R01068, EC 4.1.2.13). Catalysed by fructose-bisphosphate aldolase, class II: KAR29_05170; fructose-bisphosphate aldolase, class I: KAR29_08415.

## Further reactions
  L-Serine => Hydroxypyruvate. L-Serine + Glyoxylate <=> Hydroxypyruvate + Glycine (R00588, EC 2.6.1.45). Catalysed by alanine-glyoxylate transaminase / serine-glyoxylate transaminase / serine-pyruvate transaminase: KAR29_07390.
  D-Glycerate => 2-Phospho-D-glycerate. D-Glycerate + ATP <=> 2-Phospho-D-glycerate + ADP (R08572, EC 2.7.1.165). Catalysed by glycerate 2-kinase: KAR29_12700.
  2-Phospho-D-glycerate <=> Phosphoenolpyruvate. 2-Phospho-D-glycerate <=> Phosphoenolpyruvate + H2O (R00658, EC 4.2.1.11). Catalysed by enolase 1/2/3: eno (KAR29_09340), eno (KAR29_13680).
  CO2 => Formylmethanofuran. Formylmethanofuran + 2 Oxidized ferredoxin + H2O <=> Methanofuran + 2 Reduced ferredoxin + CO2 + 2 H+ (R03015, EC 1.2.7.12). Catalysed by formylmethanofuran dehydrogenase subunit B: KAR29_10175; formylmethanofuran dehydrogenase subunit C: KAR29_10135; formylmethanofuran dehydrogenase subunit D: KAR29_10180; formylmethanofuran dehydrogenase subunit E: KAR29_13155.
  Formylmethanofuran => 5-Formyl-5,6,7,8-tetrahydromethanopterin. Formylmethanofuran + 5,6,7,8-Tetrahydromethanopterin <=> Methanofuran + 5-Formyl-5,6,7,8-tetrahydromethanopterin (R03390, EC 2.3.1.101). Catalysed by formylmethanofuran--tetrahydromethanopterin N-formyltransferase: fhcD (KAR29_10140).
  5-Formyl-5,6,7,8-tetrahydromethanopterin <=> 5,10-Methenyltetrahydromethanopterin. 5,10-Methenyltetrahydromethanopterin + H2O <=> 5-Formyl-5,6,7,8-tetrahydromethanopterin + H+ (R03464, EC 3.5.4.27). Catalysed by methenyltetrahydromethanopterin cyclohydrolase: KAR29_10130.
  Acetate <=> Acetyl phosphate. ATP + Acetate <=> ADP + Acetyl phosphate (R00315, EC 2.7.2.1). Catalysed by acetate kinase: KAR29_03145.
  (2R)-O-Phospho-3-sulfolactate => (2R)-3-Sulfolactate. (2R)-O-Phospho-3-sulfolactate + H2O <=> (2R)-3-Sulfolactate + Orthophosphate (R05789, EC 3.1.3.71). Catalysed by 2-phosphosulfolactate phosphatase: KAR29_11780.
  (2R)-3-Sulfolactate => 3-Sulfopyruvate. (2R)-3-Sulfolactate + NAD+ <=> 3-Sulfopyruvate + NADH + H+ (R07136, EC 1.1.1.337). Catalysed by L-2-hydroxycarboxylate dehydrogenase (NAD+): KAR29_04645.
  D-Fructose 1,6-bisphosphate => D-Fructose 6-phosphate. D-Fructose 1,6-bisphosphate + H2O <=> D-Fructose 6-phosphate + Orthophosphate (R00762, EC 3.1.3.11). Catalysed by fructose-1,6-bisphosphatase II: glpX (KAR29_02960).
  5,10-Methylenetetrahydromethanopterin => 5,10-Methenyltetrahydromethanopterin. 5,10-Methylenetetrahydromethanopterin + NADP+ <=> 5,10-Methenyltetrahydromethanopterin + NADPH (R08059, EC 1.5.1.-). Catalysed by methylenetetrahydrofolate/methylenetetrahydromethanopterin dehydrogenase (NADP+): KAR29_10190.
  2-Phospho-D-glycerate <=> 3-Phospho-D-glycerate (R01518, EC 5.4.2.11, 5.4.2.12). Catalysed by 2,3-bisphosphoglycerate-dependent phosphoglycerate mutase: gpmA (KAR29_13520); 2,3-bisphosphoglycerate-independent phosphoglycerate mutase: KAR29_06240.
  CO2 => Formate. Formate + NADP+ <=> CO2 + NADPH + H+ (R00134, EC 1.17.1.10). Catalysed by formate dehydrogenase (NADP+) alpha subunit: fdhF (KAR29_00265).
  Formylmethanofuran => Formate. Formylmethanofuran + H2O <=> Formate + Methanofuran (R08060, EC 1.2.7.12). Catalysed by formylmethanofuran dehydrogenase subunit B: KAR29_10175; formylmethanofuran dehydrogenase subunit C: KAR29_10135; formylmethanofuran dehydrogenase subunit D: KAR29_10180; formylmethanofuran dehydrogenase subunit E: KAR29_13155.
  (R)-(Homo)2-citrate => cis-(Homo)2-aconitate. (R)-(Homo)2-citrate <=> cis-(Homo)2-aconitate + H2O (R10392, EC 4.2.1.114). Catalysed by methanogen homoaconitase large subunit: KAR29_05985.
  cis-(Homo)2-aconitate => (-)-threo-Iso(homo)2-citrate. cis-(Homo)2-aconitate + H2O <=> (-)-threo-Iso(homo)2-citrate (R10393, EC 4.2.1.114). Catalysed by methanogen homoaconitase large subunit: KAR29_05985.
  (-)-threo-Iso(homo)2-citrate => 2-Oxopimelate. (-)-threo-Iso(homo)2-citrate + NAD+ <=> 2-Oxopimelate + CO2 + NADH + H+ (R08214, EC 1.1.1.-). Catalysed by methanogen homoisocitrate dehydrogenase: KAR29_05995.
  (R)-(Homo)3-citrate => cis-(Homo)3-aconitate. (R)-(Homo)3-citrate <=> cis-(Homo)3-aconitate + H2O (R10395, EC 4.2.1.114). Catalysed by methanogen homoaconitase large subunit: KAR29_05985.
  cis-(Homo)3-aconitate => (-)-threo-Iso(homo)3-citrate. cis-(Homo)3-aconitate + H2O <=> (-)-threo-Iso(homo)3-citrate (R10396, EC 4.2.1.114). Catalysed by methanogen homoaconitase large subunit: KAR29_05985.
  (-)-threo-Iso(homo)3-citrate => 2-Oxosuberate. (-)-threo-Iso(homo)3-citrate + NAD+ <=> 2-Oxosuberate + CO2 + NADH + H+ (R08215, EC 1.1.1.-). Catalysed by methanogen homoisocitrate dehydrogenase: KAR29_05995.

The pathway described above: Methane metabolism - Aminithiophilus ramosus
KEGG pathway aram00680
Class: Metabolism > Energy metabolism

Methane is metabolized principally by methanotrophs and methanogens in the global carbon cycle. Methanotrophs consume methane as the only source of carbon, while methanogens produce methane as a metabolic byproduct. Methylotrophs, which are microorganisms that can obtain energy for growth by oxidizing one-carbon compounds, such as methanol and methane, are situated between methanotrophs and methanogens. Methanogens can obtain energy for growth by converting a limited number of substrates to methane under anaerobic conditions. Three types of methanogenic pathways are known: CO2 to methane, methanol to methane, and acetate to methane. Methanogens use 2-mercaptoethanesulfonate (CoM; coenzyme M) as the terminal methyl carrier in methanogenesis and have four enzymes for CoM biosynthesis. Coenzyme B-Coenzyme M heterodisulfide reductase (Hdr), requiring for the final reaction steps of methanogenic pathway, is divided into two types: cytoplasmic HdrABC in most methanogens and membrane-bound HdrED in Methanosarcina species. In methanotrophs and methyltrophs methane is oxidized to form formaldehyde, which is at the diverging point for further oxidation to CO2 for energy source and assimilation for biosynthesis. There are three pathways that convert formaldehyde to C2 or C3 compounds: serine pathway, ribulose monophosphate pathway, and xylulose monophosphate pathway. The first two pathways are found in prokaryotes and the third is found in yeast. As a special case of methylotrophs, various amines can be used as carbon sources in trimethylamine metabolism.
